Pathway: Amino sugar and nucleotide sugar metabolism - Aerococcus sanguinicola
KEGG pathway asan00520
Organism: Aerococcus sanguinicola (Prokaryotes > Bacteria > Bacilli > Aerococcus)
Projected from a reference pathway through KEGG orthologs, so not all of it need apply to this organism.
Class: Metabolism > Glycan biosynthesis and metabolism

## UDP-MurNAc biosynthesis, Fru-6P => UDP-MurNAc (module M00995, complete in this genome)
(1) D-Fructose 6-phosphate => D-Glucosamine 6-phosphate. L-Glutamine + D-Fructose 6-phosphate <=> L-Glutamate + D-Glucosamine 6-phosphate (R00768, EC 2.6.1.16). Catalysed by glutamine---fructose-6-phosphate transaminase (isomerizing): AWM72_07525.
(2) D-Glucosamine 6-phosphate <=> alpha-D-Glucosamine 1-phosphate. alpha-D-Glucosamine 1-phosphate <=> D-Glucosamine 6-phosphate (R02060, EC 5.4.2.10). Catalysed by phosphoglucosamine mutase: AWM72_04465.
(3) alpha-D-Glucosamine 1-phosphate => N-Acetyl-alpha-D-glucosamine 1-phosphate. Acetyl-CoA + alpha-D-Glucosamine 1-phosphate <=> CoA + N-Acetyl-alpha-D-glucosamine 1-phosphate (R05332, EC 2.3.1.157). Catalysed by bifunctional UDP-N-acetylglucosamine pyrophosphorylase / glucosamine-1-phosphate N-acetyltransferase: AWM72_03350.
(4) N-Acetyl-alpha-D-glucosamine 1-phosphate => UDP-N-acetyl-alpha-D-glucosamine. UTP + N-Acetyl-alpha-D-glucosamine 1-phosphate <=> Diphosphate + UDP-N-acetyl-alpha-D-glucosamine (R00416, EC 2.7.7.23). Catalysed by bifunctional UDP-N-acetylglucosamine pyrophosphorylase / glucosamine-1-phosphate N-acetyltransferase: AWM72_03350.
(5) UDP-N-acetyl-alpha-D-glucosamine => UDP-N-acetyl-3-(1-carboxyvinyl)-D-glucosamine. Phosphoenolpyruvate + UDP-N-acetyl-alpha-D-glucosamine <=> UDP-N-acetyl-3-(1-carboxyvinyl)-D-glucosamine + Orthophosphate (R00660, EC 2.5.1.7). Catalysed by UDP-N-acetylglucosamine 1-carboxyvinyltransferase: AWM72_00305, AWM72_05305.
(6) UDP-N-acetyl-3-(1-carboxyvinyl)-D-glucosamine => UDP-N-acetylmuramate. UDP-N-acetylmuramate + NAD+ <=> UDP-N-acetyl-3-(1-carboxyvinyl)-D-glucosamine + NADH + H+ (R03191, EC 1.3.1.98). Catalysed by UDP-N-acetylmuramate dehydrogenase: murB (AWM72_07625). Alternatively: UDP-N-acetylmuramate + NADP+ <=> UDP-N-acetyl-3-(1-carboxyvinyl)-D-glucosamine + NADPH + H+ (R03192, EC 1.3.1.98). Catalysed by UDP-N-acetylmuramate dehydrogenase: murB.

## UDP-Glc biosynthesis, Glc => UDP-Glc (module M00549, complete in this genome)
(1) alpha-D-Glucose => alpha-D-Glucose 6-phosphate. ATP + alpha-D-Glucose <=> ADP + alpha-D-Glucose 6-phosphate (R01786, EC 2.7.1.2). Catalysed by glucokinase: AWM72_07505.
(2) alpha-D-Glucose 6-phosphate <=> D-Glucose 1-phosphate. D-Glucose 1-phosphate <=> alpha-D-Glucose 6-phosphate (R00959, EC 5.4.2.2). Catalysed by phosphoglucomutase: AWM72_05805.
(3) D-Glucose 1-phosphate <=> UDP-glucose. UTP + D-Glucose 1-phosphate <=> Diphosphate + UDP-glucose (R00289, EC 2.7.7.9). Catalysed by UTP--glucose-1-phosphate uridylyltransferase: AWM72_05765, AWM72_06815.

## Further reactions
UDP-glucose => UDP-glucuronate. UDP-glucose + H2O + 2 NAD+ <=> UDP-glucuronate + 2 NADH + 2 H+ (R00286, EC 1.1.1.22). Catalysed by UDPglucose 6-dehydrogenase: AWM72_02515.
D-Fructose 6-phosphate <=> D-Mannose 6-phosphate. D-Mannose 6-phosphate <=> D-Fructose 6-phosphate (R00772, EC 5.3.1.8). Catalysed by mannose-6-phosphate isomerase: AWM72_03505.
UDP-glucose <=> UDP-alpha-D-galactose (R00291, EC 5.1.3.2). Catalysed by UDP-glucose 4-epimerase: AWM72_02885.
D-Glucosamine 6-phosphate => D-Fructose 6-phosphate. D-Glucosamine 6-phosphate + H2O <=> D-Fructose 6-phosphate + Ammonia (R00765, EC 3.5.99.6). Catalysed by glucosamine-6-phosphate deaminase: AWM72_07395.
N-Acetyl-D-glucosamine 6-phosphate => D-Glucosamine 6-phosphate. N-Acetyl-D-glucosamine 6-phosphate + H2O <=> D-Glucosamine 6-phosphate + Acetate (R02059, EC 3.5.1.25). Catalysed by N-acetylglucosamine-6-phosphate deacetylase: AWM72_07400.
N-Acetyl-D-glucosamine => N-Acetyl-D-glucosamine 6-phosphate. Protein N(pi)-phospho-L-histidine + N-Acetyl-D-glucosamine <=> Protein histidine + N-Acetyl-D-glucosamine 6-phosphate (R05199, EC 2.7.1.193). Catalysed by sugar PTS system EIIA component: AWM72_05665.
Chitobiose => N-Acetyl-D-glucosamine. Chitobiose + H2O <=> 2 N-Acetyl-D-glucosamine (R00022, EC 3.2.1.52). Catalysed by beta-N-acetylhexosaminidase: AWM72_03455.
N-Acetylmuramate => N-Acetylmuramic acid 6-phosphate. N-Acetylmuramate + Protein N(pi)-phospho-L-histidine <=> N-Acetylmuramic acid 6-phosphate + Protein histidine (R08559, EC 2.7.1.192). Catalysed by sugar PTS system EIIA component: AWM72_05665.
alpha-D-Glucose 6-phosphate <=> beta-D-Fructose 6-phosphate (R02740, EC 5.3.1.9). Catalysed by glucose-6-phosphate isomerase: pgi (AWM72_01045).
alpha-D-Glucose 6-phosphate <=> D-Fructose 6-phosphate (R13199, EC 5.3.1.9). Catalysed by glucose-6-phosphate isomerase: pgi.
D-Glucose 1-phosphate <=> ADP-glucose. ATP + D-Glucose 1-phosphate <=> Diphosphate + ADP-glucose (R00948, EC 2.7.7.27). Catalysed by glucose-1-phosphate adenylyltransferase: AWM72_00375, glgC (AWM72_00380).
D-Mannose => D-Mannose 6-phosphate. Protein N(pi)-phospho-L-histidine + D-Mannose <=> Protein histidine + D-Mannose 6-phosphate (R02630, EC 2.7.1.191). Catalysed by mannose PTS system EIIAB component: AWM72_03525; mannose PTS system EIIC component: AWM72_03520; mannose PTS system EIID component: AWM72_03515.
D-Fructose => D-Fructose 6-phosphate. ATP + D-Fructose <=> ADP + D-Fructose 6-phosphate (R00760, EC 2.7.1.4). Catalysed by fructokinase: AWM72_03620.
D-Glucose => alpha-D-Glucose 6-phosphate. Protein N(pi)-phospho-L-histidine + D-Glucose <=> Protein histidine + alpha-D-Glucose 6-phosphate (R02738, EC 2.7.1.199). Catalysed by sugar PTS system EIIA component: AWM72_05665.

## Other genes on the map
AWM72_06990: UDP-glucose 4-epimerase [K15894; EC 4.2.1.115]

## Modules complete in this genome
UDP-Glc biosynthesis, Glc => UDP-Glc (M00549)
UDP-GlcNAc biosynthesis, prokaryotes, Fru-6P => UDP-GlcNAc (M00909)
UDP-MurNAc biosynthesis, Fru-6P => UDP-MurNAc (M00995)
